Adenosylcobalamin biosynthesis in Knoellia locipacati

Class: Cofactor biosynthesis. Proteins placed by automatic annotation (unreviewed entries).

Sub-pathway: adenosylcobalamin from cob(II)yrinate a,c-diamide
Step 2 of 7: corrinoid adenosyltransferase (EC 2.5.1.17). Genes: KLO01_23100 (A0A512T2A4)
  2 cob(II)alamin + reduced [electron-transfer flavoprotein] + 2 ATP = 2 adenosylcob(III)alamin + 2 triphosphate + oxidized [electron-transfer flavoprotein] + 3 H(+) [RHEA:28671]
  2 cob(II)yrinate a,c diamide + reduced [electron-transfer flavoprotein] + 2 ATP = 2 adenosylcob(III)yrinate a,c-diamide + 2 triphosphate + oxidized [electron-transfer flavoprotein] + 3 H(+) [RHEA:11528]
